Organism: Streptomyces apricus. Proteins placed by automatic annotation (unreviewed entries).

Sub-pathway: L-methionine from S-methyl-5-thio-alpha-D-ribose 1-phosphate
Step 1 of 6: S-methyl-5-thioribose-1-phosphate isomerase (EC 5.3.1.23). Genes: mtnA (FGF04_28570, A0A5B0AKS9), mtnA (FGF04_20505, A0A5B0AS03)
  5-(methylsulfanyl)-alpha-D-ribose 1-phosphate = 5-(methylsulfanyl)-D-ribulose 1-phosphate [RHEA:19989]
Step 2 of 6: methylthioribulose 1-phosphate dehydratase (EC 4.2.1.109). Genes: mtnB (FGF04_20500, A0A5B0ANJ3)
  5-(methylsulfanyl)-D-ribulose 1-phosphate = 5-methylsulfanyl-2,3-dioxopentyl phosphate + H2O [RHEA:15549]
Step 3 of 6: acireductone synthase (EC 3.1.3.77). Genes: mtnC (FGF04_20495, A0A5B0AUZ5)
  5-methylsulfanyl-2,3-dioxopentyl phosphate + H2O = 1,2-dihydroxy-5-(methylsulfanyl)pent-1-en-3-one + phosphate [RHEA:21700]
Step 5 of 6: acireductone dioxygenase (Fe(2+)-requiring) (EC 1.13.11.54); acireductone dioxygenase (Ni(2+)-requiring) (EC 1.13.11.53). Genes: mtnD (FGF04_20490, A0A5B0AMW3)
  1,2-dihydroxy-5-(methylsulfanyl)pent-1-en-3-one + O2 = 4-methylsulfanyl-2-oxobutanoate + formate + 2 H(+) [RHEA:24504]
  1,2-dihydroxy-5-(methylsulfanyl)pent-1-en-3-one + O2 = 3-(methylsulfanyl)propanoate + CO + formate + 2 H(+) [RHEA:14161]

Pathway: L-methionine biosynthesis via salvage pathway (amino-acid biosynthesis) in Streptomyces apricus.
